# Sphingolipid metabolism - Aequorivita ciconiae
KEGG pathway aev00600
Organism: Aequorivita ciconiae (Prokaryotes > Bacteria > Bacteroidota > Aequorivita)
The steps and any description are KEGG's general ones. This genome's genes are matched to them by orthology.
Class: Metabolism > Lipid metabolism

[Reactions]
  3-Dehydrosphinganine => Sphinganine. Sphinganine + NADP+ <=> 3-Dehydrosphinganine + NADPH + H+ (R02978, EC 1.1.1.102). Catalysed by 3-dehydrosphinganine reductase: EI546_02685.
  Sulfatide => Galactosylceramide. Sulfatide + H2O <=> Galactosylceramide + Sulfate (R04856, EC 3.1.6.1). Catalysed by arylsulfatase: EI546_14905.
  Lactosylceramide => Glucosylceramide. Lactosylceramide + H2O <=> Glucosylceramide + D-Galactose (R03355, EC 3.2.1.23). Catalysed by beta-galactosidase: EI546_01280.
  Gangliotriaosylceramide-II3 sulfate => Lactosylceramide sulfate. Gangliotriaosylceramide-II3 sulfate + H2O <=> Lactosylceramide sulfate + N-Acetyl-D-galactosamine (R12963, EC 3.2.1.52). Catalysed by hexosaminidase: EI546_12090.
  Globoside => alpha-D-Galactosyl-(1->4)-beta-D-galactosyl-(1->4)-beta-D-glucosyl-(1<->1)-ceramide. alpha-D-Galactosyl-(1->4)-beta-D-galactosyl-(1->4)-beta-D-glucosyl-(1<->1)-ceramide + N-Acetyl-D-galactosamine <=> Globoside + H2O (R04184, EC 3.2.1.52). Catalysed by hexosaminidase: EI546_12090.
  N-Acetyl-D-galactosaminyl-(N-acetylneuraminyl)-D-galactosyl-D-glucosylceramide => GM3. N-Acetyl-D-galactosaminyl-(N-acetylneuraminyl)-D-galactosyl-D-glucosylceramide + H2O <=> GM3 + N-Acetyl-D-galactosamine (R04586, EC 3.2.1.52). Catalysed by hexosaminidase: EI546_12090.
  GA2 => Lactosylceramide. GA2 + H2O <=> Lactosylceramide + N-Acetyl-D-galactosamine (R03492, EC 3.2.1.52). Catalysed by hexosaminidase: EI546_12090.
